Lipopolysaccharide biosynthesis in Psychrobacter frigidicola

Class: Bacterial outer membrane biogenesis. Proteins placed by automatic annotation (unreviewed entries).

Member: 3-deoxy-8-phosphooctulonate synthase (EC 2.5.1.55). Genes: kdsA (ES754_05575, A0A5C7A5E0)
  D-arabinose 5-phosphate + phosphoenolpyruvate + H2O = 3-deoxy-alpha-D-manno-2-octulosonate-8-phosphate + phosphate [RHEA:14053]
Member: Kdo2-lipid IVA acyltransferase (EC 2.3.1.241). Genes: lpxL (ES754_00460, A0A5C7A2A9)
  an alpha-Kdo-(2->4)-alpha-Kdo-(2->6)-lipid IVA + a fatty acyl-[ACP] = an alpha-Kdo-(2->4)-alpha-Kdo-(2->6)-(acyl)-lipid IVA + holo-[ACP] [RHEA:69396]
